Chlorophyll cycle

Organism: Actinidia chinensis
Source: Plant Reactome R-ACH-1119320; GO: chlorophyll cycle (GO:0033354)

Inferred computationally, by protein orthology, from the curated rice pathway; names of forms and residue numbers follow that pathway's proteins.

Parent pathway: Cofactor biosyntheses

Steps:

Reaction 1: chlorophyll a+diphosphate->chlorophyllide a+phytyl-PP
Reaction: chlorophyll a + PPi -> chlorophyllide a + phytyl-PP
Takes place in: plastid stroma
Where:
  phytyl-PP = (E)-3,7,11,15-tetramethylhexadec-2-en-1-yl diphosphate